# Cagra.1822s0012 targets

Organism: Capsella grandiflora
Source: PlantRegMap
Method: promoter scan with the factor's binding motif, no further support

Genes with the motif in their promoter (381):
Cagra.0007s0009, Cagra.0026s0022, Cagra.0026s0072, Cagra.0043s0026, Cagra.0050s0007, Cagra.0050s0037, Cagra.0053s0024, Cagra.0062s0031, Cagra.0084s0022, Cagra.0084s0037, Cagra.0084s0083, Cagra.0096s0022, Cagra.0096s0084, Cagra.0120s0003, Cagra.0133s0017, Cagra.0139s0005, Cagra.0147s0053, Cagra.0147s0062, Cagra.0154s0021, Cagra.0167s0007, Cagra.0228s0022, Cagra.0239s0052, Cagra.0239s0066, Cagra.0248s0087, Cagra.0248s0135,
Cagra.0338s0018, Cagra.0342s0012, Cagra.0380s0030, Cagra.0389s0014, Cagra.0402s0013, Cagra.0402s0067, Cagra.0404s0003, Cagra.0410s0012, Cagra.0427s0007, Cagra.0434s0062, Cagra.0447s0001, Cagra.0448s0015, Cagra.0448s0052, Cagra.0484s0006, Cagra.0495s0077, Cagra.0531s0001, Cagra.0535s0006, Cagra.0542s0019, Cagra.0551s0008, Cagra.0562s0011, Cagra.0567s0007, Cagra.0568s0069, Cagra.0568s0113, Cagra.0568s0180, Cagra.0568s0222,
Cagra.0569s0010, Cagra.0570s0034, Cagra.0578s0009, Cagra.0578s0028, Cagra.0578s0055, Cagra.0605s0028, Cagra.0605s0055, Cagra.0605s0059, Cagra.0605s0063, Cagra.0629s0023, Cagra.0629s0025, Cagra.0635s0003, Cagra.0635s0023, Cagra.0635s0034, Cagra.0635s0043, Cagra.0645s0010, Cagra.0664s0004, Cagra.0664s0016, Cagra.0664s0017, Cagra.0664s0052, Cagra.0664s0059, Cagra.0666s0017, Cagra.0684s0030, Cagra.0686s0020, Cagra.0686s0037,
Cagra.0686s0058, Cagra.0690s0007, Cagra.0698s0001, Cagra.0698s0028, Cagra.0698s0029, Cagra.0701s0008, Cagra.0712s0035, Cagra.0716s0009, Cagra.0716s0032, Cagra.0716s0090, Cagra.0736s0041, Cagra.0751s0032, Cagra.0787s0014, Cagra.0792s0005, Cagra.0792s0006, Cagra.0796s0015, Cagra.0799s0037, Cagra.0799s0067, Cagra.0799s0114, Cagra.0805s0009, Cagra.0807s0028, Cagra.0821s0004, Cagra.0824s0100, Cagra.0824s0120, Cagra.0834s0003,
Cagra.0846s0010, Cagra.0860s0007, Cagra.0860s0011, Cagra.0891s0002, Cagra.0891s0010, Cagra.0891s0027, Cagra.0891s0033, Cagra.0897s0030, Cagra.0906s0005, Cagra.0908s0001, Cagra.0909s0004, Cagra.0914s0003, Cagra.0914s0004, Cagra.0917s0084, Cagra.0925s0034, Cagra.0925s0057, Cagra.0926s0003, Cagra.0926s0041, Cagra.0926s0055, Cagra.0926s0056, Cagra.0990s0001, Cagra.0993s0001, Cagra.0993s0031, Cagra.0993s0063, Cagra.1008s0004,
Cagra.1013s0065, Cagra.10304s0009, Cagra.1062s0035, Cagra.10840s0025, Cagra.1085s0048, Cagra.1085s0072, Cagra.1085s0084, Cagra.1111s0004, Cagra.11220s0006, Cagra.1131s0015, Cagra.1131s0016, Cagra.1136s0012, Cagra.1136s0013, Cagra.11433s0001, Cagra.1148s0021, Cagra.1183s0001, Cagra.1183s0004, Cagra.1189s0024, Cagra.1189s0046, Cagra.1194s0054, Cagra.1194s0064, Cagra.1195s0004, Cagra.1211s0003, Cagra.1211s0005, Cagra.1211s0006,
Cagra.1225s0064, Cagra.1225s0100, Cagra.1226s0092, Cagra.1226s0094, Cagra.1249s0005, Cagra.1262s0021, Cagra.1262s0022, Cagra.1262s0026, Cagra.13025s0012, Cagra.13063s0001, Cagra.13099s0003, Cagra.13170s0008, Cagra.1317s0038, Cagra.1317s0041, Cagra.1365s0031, Cagra.1365s0047, Cagra.1365s0064, Cagra.1365s0100, Cagra.1365s0115, Cagra.13726s0002, Cagra.13766s0001, Cagra.13895s0002, Cagra.1398s0026, Cagra.1398s0044, Cagra.14002s0008,
Cagra.1401s0001, Cagra.14151s0003, Cagra.1424s0001, Cagra.14255s0003, Cagra.1443s0015, Cagra.14873s0002, Cagra.15036s0014, Cagra.15036s0015, Cagra.1504s0051, Cagra.1508s0080, Cagra.1508s0143, Cagra.1508s0145, Cagra.1517s0023, Cagra.15225s0003, Cagra.1535s0009, Cagra.15569s0001, Cagra.1561s0024, Cagra.1561s0025, Cagra.1561s0053, Cagra.1561s0054, Cagra.1562s0031, Cagra.1562s0036, Cagra.1595s0003, Cagra.1629s0085, Cagra.1642s0064,
Cagra.1642s0079, Cagra.1645s0001, Cagra.1655s0009, Cagra.1655s0034, Cagra.1655s0037, Cagra.1655s0042, Cagra.1670s0027, Cagra.1670s0028, Cagra.1671s0055, Cagra.1671s0122, Cagra.1671s0190, Cagra.1671s0191, Cagra.1671s0204, Cagra.1671s0224, Cagra.1671s0225, Cagra.1671s0316, Cagra.1671s0341, Cagra.1704s0001, Cagra.1704s0002, Cagra.17176s0001, Cagra.1725s0018, Cagra.1725s0019, Cagra.1725s0073, Cagra.1725s0089, Cagra.1742s0043,
Cagra.17591s0001, Cagra.17706s0001, Cagra.1777s0032, Cagra.1787s0004, Cagra.1822s0062, Cagra.1850s0035, Cagra.1873s0012, Cagra.1891s0025, Cagra.19052s0001, Cagra.1912s0007, Cagra.19206s0002, Cagra.1952s0002, Cagra.1961s0103, Cagra.19628s0001, Cagra.1968s0009, Cagra.1968s0046, Cagra.1968s0082, Cagra.1981s0035, Cagra.20132s0006, Cagra.20355s0001, Cagra.2098s0038, Cagra.2111s0001, Cagra.21133s0001, Cagra.21329s0001, Cagra.21441s0001,
Cagra.2175s0027, Cagra.2179s0023, Cagra.2235s0029, Cagra.2238s0011, Cagra.2238s0099, Cagra.2252s0010, Cagra.2315s0002, Cagra.2337s0007, Cagra.2350s0012, Cagra.2350s0031, Cagra.2364s0001, Cagra.2381s0010, Cagra.23907s0008, Cagra.23907s0009, Cagra.24333s0004, Cagra.24333s0005, Cagra.2438s0005, Cagra.2438s0046, Cagra.2440s0001, Cagra.2460s0018, Cagra.2468s0005, Cagra.24786s0003, Cagra.2495s0029, Cagra.2515s0020, Cagra.2564s0017,
Cagra.25917s0002, Cagra.2613s0001, Cagra.2622s0046, Cagra.27443s0001, Cagra.2766s0001, Cagra.2767s0002, Cagra.2805s0001, Cagra.28063s0002, Cagra.2848s0085, Cagra.2882s0004, Cagra.28935s0001, Cagra.2897s0010, Cagra.2920s0004, Cagra.2968s0017, Cagra.2991s0032, Cagra.3055s0015, Cagra.3125s0002, Cagra.3132s0017, Cagra.3145s0005, Cagra.3166s0037, Cagra.3262s0016, Cagra.3356s0014, Cagra.3356s0070, Cagra.3356s0092, Cagra.3373s0019,
Cagra.3373s0026, Cagra.3392s0016, Cagra.3467s0041, Cagra.3468s0001, Cagra.3501s0022, Cagra.3501s0163, Cagra.3527s0002, Cagra.3528s0011, Cagra.3631s0012, Cagra.3704s0004, Cagra.3706s0031, Cagra.3790s0007, Cagra.3823s0003, Cagra.3954s0023, Cagra.4003s0002, Cagra.4003s0036, Cagra.4031s0028, Cagra.4044s0001, Cagra.4082s0026, Cagra.4084s0002, Cagra.4205s0007, Cagra.4222s0005, Cagra.4247s0014, Cagra.4273s0004, Cagra.4354s0009,
Cagra.4395s0096, Cagra.4395s0099, Cagra.4395s0126, Cagra.4396s0034, Cagra.4456s0006, Cagra.4497s0010, Cagra.4546s0001, Cagra.4586s0006, Cagra.4714s0005, Cagra.4734s0007, Cagra.4909s0037, Cagra.4960s0002, Cagra.5070s0002, Cagra.5172s0004, Cagra.5180s0004, Cagra.5301s0001, Cagra.5534s0002, Cagra.5641s0008, Cagra.5641s0010, Cagra.5647s0046, Cagra.5647s0047, Cagra.5647s0055, Cagra.5742s0014, Cagra.5862s0004, Cagra.5954s0007,
Cagra.6133s0011, Cagra.6133s0030, Cagra.6160s0022, Cagra.6160s0023, Cagra.6254s0005, Cagra.6296s0007, Cagra.6296s0011, Cagra.6304s0002, Cagra.6321s0005, Cagra.6624s0025, Cagra.6745s0007, Cagra.6767s0002, Cagra.6777s0006, Cagra.6849s0004, Cagra.6952s0015, Cagra.7352s0013, Cagra.7354s0004, Cagra.7354s0011, Cagra.7354s0012, Cagra.7474s0004, Cagra.7526s0009, Cagra.7526s0029, Cagra.7592s0001, Cagra.8024s0004, Cagra.8477s0012,
Cagra.8545s0002, Cagra.8707s0003, Cagra.9457s0001, Cagra.9553s0009, Cagra.9785s0006, Cagra.9801s0017
